Organism: Halalkaliarchaeum desulfuricum. Proteins placed by automatic annotation (unreviewed entries).

Member: pyruvate, water dikinase (EC 2.7.9.2). Genes: ppsA (AArcSl_0492, A0A343TGC3)
  pyruvate + ATP + H2O = phosphoenolpyruvate + AMP + phosphate + 2 H(+) [RHEA:11364]
Member: glucose-6-phosphate isomerase (EC 5.3.1.9). Genes: pgi (AArcSl_1037, A0A343THV3)
  alpha-D-glucose 6-phosphate = beta-D-fructose 6-phosphate [RHEA:11816]
Member: triose-phosphate isomerase (EC 5.3.1.1). Genes: tpiA (AArcSl_0500, A0A343TGC9)
  D-glyceraldehyde 3-phosphate = dihydroxyacetone phosphate [RHEA:18585]

Pathway: gluconeogenesis (carbohydrate biosynthesis) in Halalkaliarchaeum desulfuricum.
